Organism: Monodelphis domestica. Proteins placed by automatic annotation (unreviewed entries).

Sub-pathway: nicotinamide D-ribonucleotide from 5-phospho-alpha-D-ribose 1-diphosphate and nicotinamide
Step 1 of 1: nicotinamide phosphoribosyltransferase (EC 2.4.2.12). Genes: NAMPT (F6SKA1)
  beta-nicotinamide D-ribonucleotide + diphosphate = 5-phospho-alpha-D-ribose 1-diphosphate + nicotinamide + H(+) [RHEA:16149]

Sub-pathway: nicotinate D-ribonucleotide from nicotinate
Step 1 of 1: nicotinate phosphoribosyltransferase (EC 6.3.4.21). Genes: NAPRT (F7CI40)
  5-phospho-alpha-D-ribose 1-diphosphate + nicotinate + ATP + H2O = nicotinate beta-D-ribonucleotide + ADP + phosphate + diphosphate [RHEA:36163]

Sub-pathway: quinolinate from L-kynurenine
Step 1 of 3: kynurenine 3-monooxygenase (EC 1.14.13.9). Genes: KMO (F6Q9U1)
  L-kynurenine + NADPH + O2 + H(+) = 3-hydroxy-L-kynurenine + NADP(+) + H2O [RHEA:20545]
Step 2 of 3: kynureninase (EC 3.7.1.3). Genes: KYNU (F6Q3X0)
  L-kynurenine + H2O = anthranilate + L-alanine + H(+) [RHEA:16813]
  3-hydroxy-L-kynurenine + H2O = 3-hydroxyanthranilate + L-alanine + H(+) [RHEA:25143]
Step 3 of 3: 3-hydroxyanthranilate 3,4-dioxygenase (EC 1.13.11.6). Genes: HAAO (F6R7W3)
  3-hydroxyanthranilate + O2 = (2Z,4Z)-2-amino-3-carboxymuconate 6-semialdehyde [RHEA:17953]

Sub-pathway: nicotinate D-ribonucleotide from quinolinate
Step 1 of 1: nicotinate-nucleotide diphosphorylase (carboxylating) (EC 2.4.2.19). Genes: CD2BP2 (F7AQ58)
  nicotinate beta-D-ribonucleotide + CO2 + diphosphate = quinolinate + 5-phospho-alpha-D-ribose 1-diphosphate + 2 H(+) [RHEA:12733]

Sub-pathway: deamido-NAD(+) from nicotinate D-ribonucleotide
Step 1 of 1: nicotinate-nucleotide adenylyltransferase (EC 2.7.7.18); nicotinamide-nucleotide adenylyltransferase (EC 2.7.7.1). Genes: ENSMODG00000002873.4 (F6TSP0), NMNAT2 (A0A5F8GHY9), NMNAT3 (A0A5F8H2D2)
  nicotinate beta-D-ribonucleotide + ATP + H(+) = deamido-NAD(+) + diphosphate [RHEA:22860]
  beta-nicotinamide D-ribonucleotide + ATP + H(+) = diphosphate + NAD(+) [RHEA:21360]

Sub-pathway: NAD(+) from deamido-NAD(+) (L-Gln route)
Step 1 of 1: NAD(+) synthase (glutamine-hydrolyzing) (EC 6.3.5.1). Genes: ENSMODG00000007384.4 (F7G4Y5)
  deamido-NAD(+) + L-glutamine + ATP + H2O = L-glutamate + AMP + diphosphate + NAD(+) + H(+) [RHEA:24384]

Not placed at a step:
Other members. Genes: ENSMODG00000007384.4 (A0A5F8H7S7)

Pathway: NAD(+) biosynthesis (cofactor biosynthesis) in Monodelphis domestica.
